AGORA2 Selenomonas sputigena ATCC 35185: Histidine metabolism
Organism: Selenomonas sputigena ATCC 35185
10 reactions and 12 genes.

1. ATP phosphoribosyltransferase (ATPPRT), EC 2.4.2.17
   ATP + 5-Phospho-alpha-D-ribose 1-diphosphate -> Diphosphate + 1-(5-Phosphoribosyl)-ATP  (cytosol)
   Genes: SELSPUOL_RS04910 or (SELSPUOL_RS04920 and unknown gene)
   MetaNetX MNXR68424

2. phosphoribosyl-ATP pyrophosphatase (PRATPP), EC 3.6.1.31
   H2O + 1-(5-Phosphoribosyl)-ATP -> H+ + Diphosphate + 1-(5-Phosphoribosyl)-AMP  (cytosol)
   Genes: SELSPUOL_RS04880 and SELSPUOL_RS04880
   MetaNetX MNXR4426

3. phosphoribosyl-AMP cyclohydrolase (PRAMPC), EC 3.5.4.19
   H2O + 1-(5-Phosphoribosyl)-AMP -> 1-(5-Phosphoribosyl)-5-[(5-phosphoribosylamino)methylideneamino]imidazole-4-carboxamide  (cytosol)
   Genes: SELSPUOL_RS04880 and SELSPUOL_RS04880
   MetaNetX MNXR4424

4. 1-(5-phosphoribosyl)-5-[(5-phosphoribosylamino)methylideneamino)imidazole-4-carboxamide isomerase (PRMICI), EC 5.3.1.16
   1-(5-Phosphoribosyl)-5-[(5-phosphoribosylamino)methylideneamino]imidazole-4-carboxamide <-> 5-[(5-phospho-1-deoxyribulos-1-ylamino)methylideneamino]-1-(5-phosphoribosyl)imidazole-4-carboxamide  (cytosol)
   Genes: SELSPUOL_RS04890
   MetaNetX MNXR4439

5. Imidazole-glycerol-3-phosphate synthase (IG3PS), EC 2.4.2.-
   L-glutamine + 5-[(5-phospho-1-deoxyribulos-1-ylamino)methylideneamino]-1-(5-phosphoribosyl)imidazole-4-carboxamide -> 5-Amino-1-(5-Phospho-D-ribosyl)imidazole-4-carboxamide + D-erythro-1-(Imidazol-4-yl)glycerol 3-phosphate + L-glutamate + H+  (cytosol)
   Genes: SELSPUOL_RS04895 and SELSPUOL_RS04885
   MetaNetX MNXR31741

6. imidazoleglycerol-phosphate dehydratase (IGPDH), EC 4.2.1.19
   D-erythro-1-(Imidazol-4-yl)glycerol 3-phosphate -> H2O + 3-(Imidazol-4-yl)-2-oxopropyl phosphate  (cytosol)
   Genes: SELSPUOL_RS04900
   MetaNetX MNXR3090

7. Histidinol-phosphate aminotransferase (EC 2.6.1.9) (HSTPTr)
   2-Oxoglutarate + L-Histidinol phosphate <-> L-glutamate + 3-(Imidazol-4-yl)-2-oxopropyl phosphate  (cytosol)
   Genes: unknown gene and SELSPUOL_RS10470
   MetaNetX MNXR31722

8. histidinol-phosphatase (HISTP), EC 3.1.3.15
   H2O + L-Histidinol phosphate -> L-Histidinol + phosphate  (cytosol)
   Genes: SELSPUOL_RS01685 or SELSPUOL_RS11190 or SELSPUOL_RS10000
   MetaNetX MNXR2969

9. L-histidinol:NAD+ oxidoreductase (HISTDOX)
   L-Histidinol + NAD+ <-> H+ + L-Histidinal + NADH  (cytosol)
   Genes: SELSPUOL_RS04905
   MetaNetX MNXR58251

10. L-histidinal:NAD+ oxidoreductase (HISTLOX)
   H2O + L-Histidinal + NAD+ -> 2 H+ + L-histidine + NADH  (cytosol)
   Genes: SELSPUOL_RS04905
   MetaNetX MNXR59227